A KEGG organism pathway
Organism: Niallia taxi (Prokaryotes > Bacteria > Bacilli > Niallia)
Projected from a reference pathway through KEGG orthologs, so not all of it need apply to this organism.

Reactions
  dTDP-glucose => dTDP-4-oxo-6-deoxy-D-glucose. dTDP-glucose <=> dTDP-4-oxo-6-deoxy-D-glucose + H2O (R06513, EC 4.2.1.46). Catalysed by dTDP-glucose 4,6-dehydratase: rfbB (NQZ71_02830).
  dTDP-4-dehydro-beta-L-rhamnose => dTDP-L-rhamnose. dTDP-L-rhamnose + NADP+ <=> dTDP-4-dehydro-beta-L-rhamnose + NADPH + H+ (R02777, EC 1.1.1.133). Catalysed by dTDP-4-dehydrorhamnose reductase: NQZ71_12310.
  D-Glucose 1-phosphate <=> D-Glucose 6-phosphate (R08639, EC 5.4.2.2). Catalysed by phosphoglucomutase: NQZ71_04600.
  1D-myo-Inositol 3-phosphate => myo-Inositol. 1D-myo-Inositol 3-phosphate + H2O <=> myo-Inositol + Orthophosphate (R01187, EC 3.1.3.25). Catalysed by myo-inositol-1(or 4)-monophosphatase: NQZ71_15545.
  myo-Inositol => 2,4,6/3,5-Pentahydroxycyclohexanone. myo-Inositol + NAD+ <=> 2,4,6/3,5-Pentahydroxycyclohexanone + NADH + H+ (R01183, EC 1.1.1.18). Catalysed by myo-inositol 2-dehydrogenase / D-chiro-inositol 1-dehydrogenase: NQZ71_16790, NQZ71_24980.
  D-Glucose => D-Glucose 6-phosphate. ATP + D-Glucose <=> ADP + D-Glucose 6-phosphate (R00299, EC 2.7.1.2). Catalysed by glucokinase: NQZ71_08460.

Compounds on the reference map, across all species
D-Glucose; D-Glucose 6-phosphate; D-Glucose 1-phosphate; myo-Inositol; Streptomycin; dTDP-4-dehydro-beta-L-rhamnose; 2,4,6/3,5-Pentahydroxycyclohexanone; dTDP-glucose; Streptidine 6-phosphate; Streptomycin 6-phosphate; 1-Amino-1-deoxy-scyllo-inositol; Dihydrostreptomycin 6-phosphate; 1-Amino-1-deoxy-scyllo-inositol 4-phosphate; 1-Guanidino-1-deoxy-scyllo-inositol 4-phosphate; 1D-1-Guanidino-3-amino-1,3-dideoxy-scyllo-inositol; dTDP-L-rhamnose; dTDP-L-dihydrostreptose; 1D-myo-Inositol 3-phosphate; 1-Guanidino-1-deoxy-scyllo-inositol; 1D-1-Guanidino-1-deoxy-3-dehydro-scyllo-inositol; O-(1->4)-alpha-L-Dihydrostreptosyl-streptidine 6-phosphate; NDP-N-methyl-L-glucosamine; N1-Amidinostreptamine 6-phosphate; dTDP-4-oxo-6-deoxy-D-glucose

The pathway described above: Streptomycin biosynthesis - Niallia taxi
KEGG pathway ntx00521
Class: Metabolism > Biosynthesis of other secondary metabolites

Streptomycin is an aminocyclitol-aminoglycoside antibiotic produced by Streptomyces griseus. Streptomycin consists of aminocyclitol (streptidine), 6-deoxyhexose (streptose), and N-methyl-L-glucosamine moieties, which are formed by independent biosynthetic pathways. All of the moieties are derived from D-glucose. The streptidine moiety is synthesized via myo-inositol, which is then oxidized at C-1 and transaminated to give scyllo-inosamine. After phosphorylation, the compound is transamidinated by arginine. The same procedure is repeated at the C-3 position. The streptose moiety is made from D-glucose via a dTDP-glucose pathway. The exact biosynthetic route for the N-methyl-L-glucosamine moiety is unknown, though the biosynthetic gene cluster have been proposed.

Related pathways
  Polyketide sugar unit biosynthesis
